D-Alanine metabolism in Arcobacter thermotolerans D2610
Subsystem of 1032071.3 (emmamglass/PATHGENN), a genome-scale metabolic model of Arcobacter thermotolerans D2610. It holds 3 reactions and 6 genes.
The model file names no subsystems; reactions are grouped by the subsystem or pathway that their identifiers have in BiGG, VMH, KEGG or MetaCyc, so a group may be only a fragment of its pathway.
Gene identifiers with a prefix, such as acre:ACRYA_1253, appear to be sequence matches in KEGG and can belong to other species.

- L-Alanine <-> D-Alanine in the cytosol. ALAR (EC 5.1.1.1), encoded by acre:ACRYA_1253.
- D-Alanine + (Ribitol phosphate)n + ATP <-> O-D-Alanyl-poly(ribitol phosphate) + PPi + AMP + H+ in the cytosol. D-Alanine:poly(ribitol phosphate) ligase (AMP-forming) (EC 6.1.1.13), encoded by bby:CY96_29290 or acre:ACRYA_0843 or atp:ATR_1182.
- ATP + 2 D-Alanine -> ADP + Phosphate + H+ + Ala-Ala in the cytosol. ALAALAr (EC 6.3.2.4), encoded by acre:ACRYA_0622 or elm:ELI_4118.

Genes: bby:CY96_29290, acre:ACRYA_0843, atp:ATR_1182, acre:ACRYA_0622, elm:ELI_4118, acre:ACRYA_1253